Organism: Rariglobus hedericola. Proteins placed by automatic annotation (unreviewed entries).

Sub-pathway: (S)-dihydroorotate from bicarbonate
Step 1 of 3: carbamoyl-phosphate synthase (glutamine-hydrolyzing) (EC 6.3.5.5); glutaminase (EC 3.5.1.2). Genes: carA (FPL22_12320, A0A556QJS5)
  hydrogencarbonate + L-glutamine + 2 ATP + H2O = carbamoyl phosphate + L-glutamate + 2 ADP + phosphate + 2 H(+) [RHEA:18633]
  L-glutamine + H2O = L-glutamate + NH4(+) [RHEA:15889]
Step 1 of 3: carbamoyl-phosphate synthase (glutamine-hydrolyzing) (EC 6.3.5.5); carbamoyl-phosphate synthase (ammonia) (EC 6.3.4.16). Genes: carB (FPL22_08900, A0A556QRZ1)
  hydrogencarbonate + L-glutamine + 2 ATP + H2O = carbamoyl phosphate + L-glutamate + 2 ADP + phosphate + 2 H(+) [RHEA:18633]
  hydrogencarbonate + NH4(+) + 2 ATP = carbamoyl phosphate + 2 ADP + phosphate + 2 H(+) [RHEA:18029]
Step 2 of 3: aspartate carbamoyltransferase (EC 2.1.3.2). Genes: pyrB (FPL22_06190, A0A556QQI4)
  carbamoyl phosphate + L-aspartate = N-carbamoyl-L-aspartate + phosphate + H(+) [RHEA:20013]
Step 3 of 3: dihydroorotase (EC 3.5.2.3). Genes: pyrC (FPL22_06195, A0A556QQI8)
  (S)-dihydroorotate + H2O = N-carbamoyl-L-aspartate + H(+) [RHEA:24296]

Sub-pathway: orotate from (S)-dihydroorotate (quinone route)
Step 1 of 1: dihydroorotate dehydrogenase (quinone) (EC 1.3.5.2). Genes: pyrD (FPL22_06245, A0A556QQJ3)
  (S)-dihydroorotate + a quinone = orotate + a quinol [RHEA:30187]

Sub-pathway: UMP from orotate
Step 1 of 2: orotate phosphoribosyltransferase (EC 2.4.2.10). Genes: pyrE (FPL22_03340, A0A556QP27)
  orotidine 5'-phosphate + diphosphate = orotate + 5-phospho-alpha-D-ribose 1-diphosphate [RHEA:10380]
Step 2 of 2: orotidine-5'-phosphate decarboxylase (EC 4.1.1.23). Genes: pyrF (FPL22_05340, A0A556QQ49)
  orotidine 5'-phosphate + H(+) = UMP + CO2 [RHEA:11596]

Pathway: UMP biosynthesis via de novo pathway (pyrimidine metabolism) in Rariglobus hedericola.
